# Photosynthesis > photophosphorylation > cyclic electron flow

Organism: Triticum turgidum
Source: MapMan bin assignment (PLAZA 5.0)

Photosynthesis > photophosphorylation > cyclic electron flow > PGR5-PGRL1 complex (3):
TRITD7Av1G122500, TRITD3Bv1G234550, TRITD4Av1G208440

Identifier: 1.1.6
Parent bin: Photosynthesis > photophosphorylation
Child terms with annotated genes: Photosynthesis > photophosphorylation > cyclic electron flow > PGR5-PGRL1 complex (3)
